Coenzyme metabolism > chlorophyll metabolism > chlorophyll catabolism > 7-hydroxymethyl chlorophyll(ide) a reductase (HCAR)
Triticum turgidum, MapMan bin assignment (PLAZA 5.0)

Identifier: 7.13.2.3
Parent bin: Coenzyme metabolism > chlorophyll metabolism > chlorophyll catabolism

Genes assigned to this bin (2):
- TRITD1Av1G155680
- TRITD1Bv1G142330
